5-phospho-alpha-D-ribose 1-diphosphate biosynthesis in Pandoraea terrae

Class: Metabolic intermediate biosynthesis. Proteins placed by automatic annotation (unreviewed entries).

Sub-pathway: 5-phospho-alpha-D-ribose 1-diphosphate from D-ribose 5-phosphate (route I)
Step 1 of 1: ribose-phosphate diphosphokinase (EC 2.7.6.1). Genes: prs (PTE30175_05272, A0A5E4ZC50)
  D-ribose 5-phosphate + ATP = 5-phospho-alpha-D-ribose 1-diphosphate + AMP + H(+) [RHEA:15609]

Sub-pathway: 5-phospho-alpha-D-ribose 1-diphosphate from D-ribose 5-phosphate (route II)
Step 3 of 3: ribose 1,5-bisphosphate phosphokinase (EC 2.7.4.23). Genes: phnN (PTE30175_03134, A0A5E4WG25)
  alpha-D-ribose 1,5-bisphosphate + ATP = 5-phospho-alpha-D-ribose 1-diphosphate + ADP [RHEA:20109]
